A KEGG organism pathway
Organism: Roseovarius faecimaris (Prokaryotes > Bacteria > Alphaproteobacteria > Roseovarius)
The steps and any description are KEGG's general ones. This genome's genes are matched to them by orthology.

Reactions:
* Acrylonitrile => Acrylamide. Acrylamide <=> Acrylonitrile + H2O (R05379, EC 4.2.1.84). Catalysed by nitrile hydratase subunit alpha: nthA (EI983_09570); nitrile hydratase subunit beta: EI983_09565.
* Acrylamide => Acrylic acid. Acrylic acid + Ammonia <=> Acrylamide + H2O (R05551, EC 3.5.1.4). Catalysed by amidase: EI983_10290, EI983_11690.
* 3-Vinylcatechol => 2-Hydroxy-6-oxoocta-2,4,7-trienoate. 3-Vinylcatechol + Oxygen <=> 2-Hydroxy-6-oxoocta-2,4,7-trienoate (R05404, EC 1.13.11.2). Catalysed by catechol 2,3-dioxygenase: EI983_03140.
* Phenylacetonitrile => 2-Phenylacetamide. Phenylacetonitrile + H2O <=> 2-Phenylacetamide (R07854, EC 4.2.1.84). Catalysed by nitrile hydratase subunit alpha: nthA; nitrile hydratase subunit beta: EI983_09565.
* 2-Phenylacetamide => Phenylacetic acid. 2-Phenylacetamide + H2O <=> Phenylacetic acid + Ammonia (R02540, EC 3.5.1.4). Catalysed by amidase: EI983_10290, EI983_11690.

The pathway described above: Styrene degradation - Roseovarius faecimaris
KEGG pathway rom00643
Class: Metabolism > Xenobiotics biodegradation and metabolism
